EMBL GEMs Ruegeria mobilis F1926: Valine, leucine, and isoleucine metabolism
Organism: Ruegeria mobilis F1926
21 reactions and 22 genes.
The model file names no subsystems; reactions are grouped by the subsystem or pathway that their identifiers have in BiGG, VMH, KEGG or MetaCyc, so a group may be only a fragment of its pathway.

reaction | equation | compartment | EC | gene rule | PMID
3-hydroxyisobutyryl-CoA hydrolase | H2O + (S)-3-Hydroxyisobutyryl-CoA -> CoA + H+ + 3-Hydroxy-2-methylpropanoate | cytosol | 3.1.2.4 | - | -
3-hydroxyisobutyrate dehydrogenase | NAD+ + 3-Hydroxy-2-methylpropanoate -> H+ + NADH + (S)-Methylmalonate semialdehyde | cytosol | 1.1.1.35 | K529_RS10990 or mmsB | -
Acetolactate synthase | H+ + 2 Pyruvate -> (S)-2-Acetolactate + CO2 | cytosol | 2.2.1.6 | xsc or K529_RS04435 or K529_RS05930 or (ilvN and K529_RS09030) | -
Ketol-acid reductoisomerase (2,3-dihydroxy-3-methylbutanoate) | (R)-2,3-Dihydroxy-3-methylbutanoate + NADP+ <-> (S)-2-Acetolactate + H+ + NADPH | cytosol | 1.1.1.86 | ilvC | -
Acyl CoA dehydrogenase  isobutyryl CoA | O2 + 2 Isobutyryl-CoA -> 2 H2O + 2 2-Methylprop-2-enoyl-CoA | cytosol | 1.3.99.2 | K529_RS07870 | -
Dihydroxy-acid dehydratase (2,3-dihydroxy-3-methylbutanoate) | (R)-2,3-Dihydroxy-3-methylbutanoate -> 3-Methyl-2-oxobutanoate + H2O | cytosol | 4.2.1.9 | araD or ilvD | -
2-isopropylmalate synthase | 3-Methyl-2-oxobutanoate + Acetyl-CoA + H2O -> 3-Carboxy-3-hydroxy-4-methylpentanoate + CoA + H+ | cytosol | 2.3.3.13 | K529_RS02435 or cimA | -
2-isopropylmalate hydratase | 2-Isopropylmaleate + H2O <-> 3-Carboxy-3-hydroxy-4-methylpentanoate | cytosol | 4.2.1.33 | leuC or (leuC and leuD) | -
Valine dehydrogenase | H2O + NAD+ + L-Valine <-> 3-Methyl-2-oxobutanoate + H+ + NADH + Ammonium | cytosol | 1.4.1.23, 1.4.1.9 | K529_RS13630 | -
Valine transaminase | 2-Oxoglutarate + L-Valine <-> 3-Methyl-2-oxobutanoate + L-Glutamate | cytosol | 2.6.1.6 | K529_RS14915 | -
Isoleucine transaminase | 2-Oxoglutarate + L-Isoleucine <-> (S)-3-Methyl-2-oxopentanoate + L-Glutamate | cytosol | 2.6.1.42 | K529_RS14915 | -
Leucine transaminase | 2-Oxoglutarate + L-Leucine <-> 4-Methyl-2-oxopentanoate + L-Glutamate | cytosol | 2.6.1.67 | K529_RS14915 | -
Leucine transaminase (irreversible) | 4-Methyl-2-oxopentanoate + L-Glutamate -> 2-Oxoglutarate + L-Leucine | cytosol | 2.6.1.67 | K529_RS14915 or K529_RS12680 | -
L leucine dehydrogenase | H2O + L-Leucine + NAD+ <-> 4-Methyl-2-oxopentanoate + H+ + NADH + Ammonium | cytosol | 1.4.1.9 | K529_RS13630 | -
3-isopropylmalate dehydrogenase | 3-Carboxy-2-hydroxy-4-methylpentanoate + NAD+ -> 3-Carboxy-4-methyl-2-oxopentanoate + H+ + NADH | cytosol | 1.1.1.85 | leuB | -
2-Oxo-4-methyl-3-carboxypentanoate decarboxylation | 3-Carboxy-4-methyl-2-oxopentanoate + H+ -> 4-Methyl-2-oxopentanoate + CO2 | cytosol | 1.1.1.85 | none (spontaneous) | -
3-isopropylmalate dehydratase | 3-Carboxy-2-hydroxy-4-methylpentanoate <-> 2-Isopropylmaleate + H2O | cytosol | 4.2.1.33 | leuC or (leuC and leuD) | -
L-threonine deaminase | L-Threonine -> 2-Oxobutanoate + Ammonium | cytosol | 4.3.1.19 | ilvA or K529_RS15340 or bhcB | -
2-aceto-2-hydroxybutanoate synthase | 2-Oxobutanoate + H+ + Pyruvate -> (S)-2-Aceto-2-hydroxybutanoate + CO2 | cytosol | 2.2.1.6 | K529_RS05930 or (ilvN and K529_RS09030) | -
Ketol-acid reductoisomerase (2-Acetolactate) | (S)-2-Aceto-2-hydroxybutanoate + H+ + NADPH <-> (R)-2,3-Dihydroxy-3-methylpentanoate + NADP+ | cytosol | 1.1.1.86 | ilvC | -
Dihydroxy-acid dehydratase (2,3-dihydroxy-3-methylpentanoate) | (R)-2,3-Dihydroxy-3-methylpentanoate -> (S)-3-Methyl-2-oxopentanoate + H2O | cytosol | 4.2.1.9 | araD or ilvD | -